Ubiquinone and other terpenoid-quinone biosynthesis - Corynebacterium hesseae
KEGG pathway ches00130
Organism: Corynebacterium hesseae (Prokaryotes > Bacteria > Actinomycetota > Corynebacterium)
Projected from a reference pathway through KEGG orthologs, so not all of it need apply to this organism.
Only part of this genome's gene assignments is listed here.
Class: Metabolism > Metabolism of cofactors and vitamins

Reactions
  Chorismate <=> Isochorismate (R01717, EC 5.4.4.2). Catalysed by isochorismate synthase: R3O64_05880.
  Isochorismate => 2-Succinyl-5-enolpyruvyl-6-hydroxy-3-cyclohexene-1-carboxylate. Isochorismate + 2-Oxoglutarate <=> 2-Succinyl-5-enolpyruvyl-6-hydroxy-3-cyclohexene-1-carboxylate + CO2 (R08165, EC 2.2.1.9). Catalysed by 2-succinyl-5-enolpyruvyl-6-hydroxy-3-cyclohexene-1-carboxylate synthase: menD (R3O64_01720).
  2-Succinylbenzoate => 2-Succinylbenzoyl-CoA. ATP + 2-Succinylbenzoate + CoA <=> AMP + Diphosphate + 2-Succinylbenzoyl-CoA (R04030, EC 6.2.1.26). Catalysed by o-succinylbenzoate---CoA ligase: menE (R3O64_01675).
  2-Methoxy-6-all-trans-polyprenyl-1,4-benzoquinol => 5-Methoxy-2-methyl-3-(all-trans-polyprenyl)benzene-1,4-diol. S-Adenosyl-L-methionine + 2-Methoxy-6-all-trans-polyprenyl-1,4-benzoquinol <=> S-Adenosyl-L-homocysteine + 5-Methoxy-2-methyl-3-(all-trans-polyprenyl)benzene-1,4-diol (R09737, EC 2.1.1.201). Catalysed by demethylmenaquinone methyltransferase / 2-methoxy-6-polyprenyl-1,4-benzoquinol methylase: R3O64_01735.
  Demethylmenaquinol => Menaquinol. Demethylmenaquinol + S-Adenosyl-L-methionine <=> Menaquinol + S-Adenosyl-L-homocysteine (R09736, EC 2.1.1.163). Catalysed by demethylmenaquinone methyltransferase / 2-methoxy-6-polyprenyl-1,4-benzoquinol methylase: R3O64_01735.
  2-Polyprenyl-6-methoxy-1,4-benzoquinone + S-Adenosyl-L-methionine <=> 2-Polyprenyl-3-methyl-6-methoxy-1,4-benzoquinone + S-Adenosyl-L-homocysteine (R08774). Catalysed by demethylmenaquinone methyltransferase / 2-methoxy-6-polyprenyl-1,4-benzoquinol methylase: R3O64_01735.
